Thiamine diphosphate biosynthesis in Microbacterium mangrovi

Class: Cofactor biosynthesis. Proteins placed by automatic annotation (unreviewed entries).

Sub-pathway: thiamine phosphate from 4-amino-2-methyl-5-diphosphomethylpyrimidine and 4-methyl-5-(2-phosphoethyl)-thiazole
Step 1 of 1: thiamine phosphate synthase (EC 2.5.1.3). Genes: thiE (LK09_13345, A0A0B2A686)
  4-methyl-5-(2-phosphooxyethyl)-thiazole + 4-amino-2-methyl-5-(diphosphooxymethyl)pyrimidine + H(+) = thiamine phosphate + diphosphate [RHEA:22328]
  2-(2-carboxy-4-methylthiazol-5-yl)ethyl phosphate + 4-amino-2-methyl-5-(diphosphooxymethyl)pyrimidine + 2 H(+) = thiamine phosphate + CO2 + diphosphate [RHEA:47848]
  2-[(2R,5Z)-2-carboxy-4-methylthiazol-5(2H)-ylidene]ethyl phosphate + 4-amino-2-methyl-5-(diphosphooxymethyl)pyrimidine + 2 H(+) = thiamine phosphate + CO2 + diphosphate [RHEA:47844]

Sub-pathway: thiamine diphosphate from thiamine phosphate
Step 1 of 1: thiamine-phosphate kinase (EC 2.7.4.16). Genes: thiL (LK09_12075, A0A0B2A7A5)
  thiamine phosphate + ATP = thiamine diphosphate + ADP [RHEA:15913]
